Pathway: Efferocytosis - Hyphomicrobium denitrificans ATCC 51888
KEGG pathway hdn04148
Organism: Hyphomicrobium denitrificans ATCC 51888 (Prokaryotes > Bacteria > Alphaproteobacteria > Hyphomicrobium)
Derived from the reference map by orthology, which does not show that the pathway is active here.
Class: Cellular Processes > Transport and catabolism

[Genes]
  Hden_1853: Orn/DAP/Arg decarboxylase 2 [K01581; EC 4.1.1.17]
  Hden_2528: ubiquinol-cytochrome c reductase, iron-sulfur subunit [K00411; EC 7.1.1.8]
